FMN biosynthesis in Pseudomonas tritici

Class: Cofactor biosynthesis. Proteins placed by automatic annotation (unreviewed entries).

Sub-pathway: FMN from riboflavin (ATP route)
Step 1 of 1: riboflavin kinase (EC 2.7.1.26); FAD synthase (EC 2.7.7.2). Genes: ribF (HU722_0005035, A0A8I0D3B0)
  riboflavin + ATP = FMN + ADP + H(+) [RHEA:14357]
  FMN + ATP + H(+) = FAD + diphosphate [RHEA:17237]
